EMBL GEMs Acinetobacter bohemicus ANC 3994: Glycerophospholipid metabolism
Organism: Acinetobacter bohemicus ANC 3994
149 reactions and 15 genes.
The model file names no subsystems; reactions are grouped by the subsystem or pathway that their identifiers have in BiGG, VMH, KEGG or MetaCyc, so a group may be only a fragment of its pathway.

1. 2-acyl-glycerophospho-ethanolamine acyltransferase (n-C14:0)
   2-Acyl-sn-glycero-3-phosphoethanolamine (n-C14:0) + ATP + Tetradecanoate (n-C14:0) => AMP + Phosphatidylethanolamine (ditetradecanoyl, n-C14:0) + Diphosphate  (cytosol)
   Genes: WP_004648866.1

2. 2-acyl-glycerophospho-ethanolamine acyltransferase (n-C14:1)
   2-Acyl-sn-glycero-3-phosphoethanolamine (n-C14:1) + ATP + Tetradecenoate (n-C14:1) => AMP + Phosphatidylethanolamine (ditetradec-7-enoyl, n-C14:1) + Diphosphate  (cytosol)
   Genes: WP_004648866.1

3. 2-acyl-glycerophospho-ethanolamine acyltransferase (n-C16:0), EC 2.3.1.40
   2-Acyl-sn-glycero-3-phosphoethanolamine (n-C16:0) + ATP + Hexadecanoate (n-C16:0) => AMP + Phosphatidylethanolamine (dihexadecanoyl, n-C16:0) + Diphosphate  (cytosol)
   Genes: WP_004648866.1

4. 2-acyl-glycerophospho-ethanolamine acyltransferase (n-C16:1)
   2-Acyl-sn-glycero-3-phosphoethanolamine (n-C16:1) + ATP + Hexadecenoate (n-C16:1) => AMP + Phosphatidylethanolamine (dihexadec-9enoyl, n-C16:1) + Diphosphate  (cytosol)
   Genes: WP_004648866.1

5. 2-acyl-glycerophospho-ethanolamine acyltransferase (n-C18:0), EC 2.3.1.40
   2-Acyl-sn-glycero-3-phosphoethanolamine (n-C18:0) + ATP + Octadecanoate (n-C18:0) => AMP + Phosphatidylethanolamine (dioctadecanoyl, n-C18:0) + Diphosphate  (cytosol)
   Genes: WP_004648866.1

6. 2-acyl-glycerophospho-glycerol acyltransferase (n-C14:0)
   2-Acyl-sn-glycero-3-phosphoglycerol (n-C14:0) + ATP + Tetradecanoate (n-C14:0) => AMP + Phosphatidylglycerol (ditetradecanoyl, n-C14:0) + Diphosphate  (cytosol)
   Genes: WP_004648866.1

7. 2-acyl-glycerophospho-glycerol acyltransferase (n-C14:1)
   2-Acyl-sn-glycero-3-phosphoglycerol (n-C14:1) + ATP + Tetradecenoate (n-C14:1) => AMP + Phosphatidylglycerol (ditetradec-7-enoyl, n-C14:1) + Diphosphate  (cytosol)
   Genes: WP_004648866.1

8. 2-acyl-glycerophospho-glycerol acyltransferase (n-C16:0)
   2-Acyl-sn-glycero-3-phosphoglycerol (n-C16:0) + ATP + Hexadecanoate (n-C16:0) => AMP + Phosphatidylglycerol (dihexadecanoyl, n-C16:0) + Diphosphate  (cytosol)
   Genes: WP_004648866.1

9. 2-acyl-glycerophospho-glycerol acyltransferase (n-C16:1)
   2-Acyl-sn-glycero-3-phosphoglycerol (n-C16:1) + ATP + Hexadecenoate (n-C16:1) => AMP + Phosphatidylglycerol (dihexadec-9-enoyl, n-C16:1) + Diphosphate  (cytosol)
   Genes: WP_004648866.1

10. 2-acyl-glycerophospho-glycerol acyltransferase (n-C18:0)
   2-Acyl-sn-glycero-3-phosphoglycerol (n-C18:0) + ATP + Octadecanoate (n-C18:0) => AMP + Phosphatidylglycerol (dioctadecanoyl, n-C18:0) + Diphosphate  (cytosol)
   Genes: WP_004648866.1

11. Aldose reductase (acetol)
   Acetol + H+ + NADH => (R)-Propane-1,2-diol + NAD+  (cytosol)
   Genes: WP_004651530.1

12. Diacylglycerol kinase (n-C14:1)
   1,2-Diacyl-sn-glycerol (ditetradec-7-enoyl, n-C14:1) + ATP => ADP + H+ + 1,2-ditetradec-7-enoyl-sn-glycerol 3-phosphate  (cytosol)
   Genes: WP_004648250.1

13. CDP-diacylglycerol synthetase (n-C14:1), EC 2.7.7.41
   CTP + H+ + 1,2-ditetradec-7-enoyl-sn-glycerol 3-phosphate => CDP-1,2-ditetradec-7-enoylglycerol + Diphosphate  (cytosol)
   Genes: WP_004651728.1

14. Phosphatidylglycerol synthase (n-C14:1)
   CDP-1,2-ditetradec-7-enoylglycerol + Glycerol 3-phosphate => CMP + H+ + Phosphatidylglycerophosphate (ditetradec-7-enoyl, n-C14:1)  (cytosol)

15. Phosphatidylglycerol phosphate phosphatase (n-C14:1)
   H2O + Phosphatidylglycerophosphate (ditetradec-7-enoyl, n-C14:1) => Phosphatidylglycerol (ditetradec-7-enoyl, n-C14:1) + Phosphate  (cytosol)
   Genes: WP_004649645.1

16. Phosphatidylserine syntase (n-C14:1)
   CDP-1,2-ditetradec-7-enoylglycerol + L-Serine => CMP + H+ + Phosphatidylserine (ditetradec-7-enoyl, n-C14:1)  (cytosol)

17. Phosphatidylserine decarboxylase (n-C14:1)
   H+ + Phosphatidylserine (ditetradec-7-enoyl, n-C14:1) => CO2 + Phosphatidylethanolamine (ditetradec-7-enoyl, n-C14:1)  (cytosol)

18. Diacylglycerol kinase (n-C16:0), EC 2.7.1.107
   1,2-Diacyl-sn-glycerol (dihexadecanoyl, n-C16:0) + ATP => ADP + H+ + 1,2-dihexadecanoyl-sn-glycerol 3-phosphate  (cytosol)
   Genes: WP_004648250.1

19. CDP-diacylglycerol synthetase (n-C16:0), EC 2.7.7.41
   CTP + H+ + 1,2-dihexadecanoyl-sn-glycerol 3-phosphate => CDP-1,2-dihexadecanoylglycerol + Diphosphate  (cytosol)
   Genes: WP_004651728.1

20. CDPPT160
   CDP-1,2-dihexadecanoylglycerol + Myo-Inositol => CMP + H+ + Phosphatidyl 1D myo inositol  (cytosol)

21. Phosphatidylglycerol synthase (n-C16:0), EC 2.7.8.5
   CDP-1,2-dihexadecanoylglycerol + Glycerol 3-phosphate => CMP + H+ + Phosphatidylglycerophosphate (dihexadecanoyl, n-C16:0)  (cytosol)
   Genes: pgsA

22. Phosphatidylglycerol phosphate phosphatase (n-C16:0), EC 3.1.3.27
   H2O + Phosphatidylglycerophosphate (dihexadecanoyl, n-C16:0) => Phosphatidylglycerol (dihexadecanoyl, n-C16:0) + Phosphate  (cytosol)
   Genes: WP_004649645.1

23. Phosphatidylserine syntase (n-C16:0), EC 2.7.8.8
   CDP-1,2-dihexadecanoylglycerol + L-Serine => CMP + H+ + Phosphatidylserine (dihexadecanoyl, n-C16:0)  (cytosol)
   Genes: pssA

24. Phosphatidylserine decarboxylase (n-C16:0), EC 4.1.1.65
   H+ + Phosphatidylserine (dihexadecanoyl, n-C16:0) => CO2 + Phosphatidylethanolamine (dihexadecanoyl, n-C16:0)  (cytosol)
   Genes: WP_004650820.1

25. Diacylglycerol kinase (n-C16:1)
   1,2-Diacyl-sn-glycerol (dihexadec-9-enoyl, n-C16:1) + ATP => ADP + H+ + 1,2-dihexadec-9-enoyl-sn-glycerol 3-phosphate  (cytosol)
   Genes: WP_004648250.1

26. CDP-diacylglycerol synthetase (n-C16:1), EC 2.7.7.41
   CTP + H+ + 1,2-dihexadec-9-enoyl-sn-glycerol 3-phosphate => CDP-1,2-dihexadec-9-enoylglycerol + Diphosphate  (cytosol)
   Genes: WP_004651728.1

27. Phosphatidylglycerol synthase (n-C16:1), EC 2.7.8.5
   CDP-1,2-dihexadec-9-enoylglycerol + Glycerol 3-phosphate => CMP + H+ + Phosphatidylglycerophosphate (dihexadec-9-enoyl, n-C16:1)  (cytosol)
   Genes: pgsA

28. Phosphatidylglycerol phosphate phosphatase (n-C16:1), EC 3.1.3.27
   H2O + Phosphatidylglycerophosphate (dihexadec-9-enoyl, n-C16:1) => Phosphatidylglycerol (dihexadec-9-enoyl, n-C16:1) + Phosphate  (cytosol)
   Genes: WP_004649645.1

29. Phosphatidylserine syntase (n-C16:1), EC 2.7.8.8
   CDP-1,2-dihexadec-9-enoylglycerol + L-Serine => CMP + H+ + Phosphatidylserine (dihexadec-9-enoyl, n-C16:1)  (cytosol)
   Genes: pssA

30. Phosphatidylserine decarboxylase (n-C16:1), EC 4.1.1.65
   H+ + Phosphatidylserine (dihexadec-9-enoyl, n-C16:1) => CO2 + Phosphatidylethanolamine (dihexadec-9enoyl, n-C16:1)  (cytosol)
   Genes: WP_004650820.1

31. Glycerophosphodiester phosphodiesterase (Glycerophosphocholine), EC 3.1.4.46
   Sn-Glycero-3-phosphocholine + H2O => Choline + Glycerol 3-phosphate + H+  (cytosol)
   Genes: WP_004649518.1

32. Glycerol-3-phosphate acyltransferase (C12:0), EC 2.3.1.15
   Dodecanoyl-ACP (n-C12:0ACP) + Glycerol 3-phosphate => 1-dodecanoyl-sn-glycerol 3-phosphate + Acyl carrier protein  (cytosol)
   Genes: WP_004650502.1

33. 1-tetradecanoyl-sn-glycerol 3-phosphate O-acyltransferase (n-C12:0), EC 2.3.1.51
   1-dodecanoyl-sn-glycerol 3-phosphate + Dodecanoyl-ACP (n-C12:0ACP) => Acyl carrier protein + 1,2-didodecanoyl-sn-glycerol 3-phosphate  (cytosol)
   Genes: WP_034696577.1

34. CDP-diacylglycerol synthetase (n-C12:0), EC 2.7.7.41
   CTP + H+ + 1,2-didodecanoyl-sn-glycerol 3-phosphate => CDP-1,2-didodecanoylglycerol + Diphosphate  (cytosol)
   Genes: WP_004651728.1

35. Phosphatidylglycerol synthase (n-C12:0), EC 2.7.8.5
   CDP-1,2-didodecanoylglycerol + Glycerol 3-phosphate => CMP + H+ + Phosphatidylglycerophosphate (didodecanoyl, n-C12:0)  (cytosol)
   Genes: pgsA

36. Phosphatidylglycerol phosphate phosphatase (n-C14:0), EC 3.1.3.27
   H2O + Phosphatidylglycerophosphate (didodecanoyl, n-C12:0) => Phosphatidylglycerol (didodecanoyl, n-C12:0) + Phosphate  (cytosol)
   Genes: WP_004649645.1

37. Phosphatidylserine syntase (n-C12:0), EC 2.7.8.8
   CDP-1,2-didodecanoylglycerol + L-Serine => CMP + H+ + Phosphatidylserine (didodecanoyl, n-C12:0)  (cytosol)
   Genes: pssA

38. Phosphatidylserine decarboxylase (n-C12:0), EC 4.1.1.65
   H+ + Phosphatidylserine (didodecanoyl, n-C12:0) => CO2 + Phosphatidylethanolamine (didodecanoyl, n-C12:0)  (cytosol)
   Genes: WP_004650820.1

39. Phosphatidate phosphatase (n-C12:0)
   H2O + 1,2-didodecanoyl-sn-glycerol 3-phosphate => 1,2-Diacyl-sn-glycerol (didodecanoyl, n-C12:0) + Phosphate  (cytosol)

40. Diacylglycerol kinase (n-C12:0)
   1,2-Diacyl-sn-glycerol (didodecanoyl, n-C12:0) + ATP => ADP + H+ + 1,2-didodecanoyl-sn-glycerol 3-phosphate  (cytosol)
   Genes: WP_004648250.1

41. Glycerol-3-phosphate acyltransferase (C14:0), EC 2.3.1.15
   Glycerol 3-phosphate + Myristoyl-ACP (n-C14:0ACP) => 1-tetradecanoyl-sn-glycerol 3-phosphate + Acyl carrier protein  (cytosol)

42. 1-tetradecanoyl-sn-glycerol 3-phosphate O-acyltransferase (n-C14:0), EC 2.3.1.51
   1-tetradecanoyl-sn-glycerol 3-phosphate + Myristoyl-ACP (n-C14:0ACP) => Acyl carrier protein + 1,2-ditetradecanoyl-sn-glycerol 3-phosphate  (cytosol)
   Genes: WP_034696577.1

43. CDP-diacylglycerol synthetase (n-C14:0), EC 2.7.7.41
   CTP + H+ + 1,2-ditetradecanoyl-sn-glycerol 3-phosphate => CDP-1,2-ditetradecanoylglycerol + Diphosphate  (cytosol)
   Genes: WP_004651728.1

44. Phosphatidylglycerol synthase (n-C14:0)
   CDP-1,2-ditetradecanoylglycerol + Glycerol 3-phosphate => CMP + H+ + Phosphatidylglycerophosphate (ditetradecanoyl, n-C14:0)  (cytosol)

45. Phosphatidylglycerol phosphate phosphatase (n-C14:0)
   H2O + Phosphatidylglycerophosphate (ditetradecanoyl, n-C14:0) => Phosphatidylglycerol (ditetradecanoyl, n-C14:0) + Phosphate  (cytosol)
   Genes: WP_004649645.1

46. Phosphatidylserine syntase (n-C14:0)
   CDP-1,2-ditetradecanoylglycerol + L-Serine => CMP + H+ + Phosphatidylserine (ditetradecanoyl, n-C14:0)  (cytosol)

47. Phosphatidylserine decarboxylase (n-C14:0)
   H+ + Phosphatidylserine (ditetradecanoyl, n-C14:0) => CO2 + Phosphatidylethanolamine (ditetradecanoyl, n-C14:0)  (cytosol)

48. Phosphatidate phosphatase (n-C14:0)
   H2O + 1,2-ditetradecanoyl-sn-glycerol 3-phosphate => 1,2-Diacyl-sn-glycerol (ditetradecanoyl, n-C14:0) + Phosphate  (cytosol)

49. Diacylglycerol kinase (n-C14:0)
   1,2-Diacyl-sn-glycerol (ditetradecanoyl, n-C14:0) + ATP => ADP + H+ + 1,2-ditetradecanoyl-sn-glycerol 3-phosphate  (cytosol)
   Genes: WP_004648250.1

50. Glycerol-3-phosphate acyltransferase (C14:1), EC 2.3.1.15
   Glycerol 3-phosphate + Cis-tetradec-7-enoyl-[acyl-carrier protein] (n-C14:1) => 1-tetradec-7-enoyl-sn-glycerol 3-phosphate + Acyl carrier protein  (cytosol)

51. 1-tetradec-7-enoyl-sn-glycerol 3-phosphate O-acyltransferase (n-C14:1), EC 2.3.1.51
   1-tetradec-7-enoyl-sn-glycerol 3-phosphate + Cis-tetradec-7-enoyl-[acyl-carrier protein] (n-C14:1) => Acyl carrier protein + 1,2-ditetradec-7-enoyl-sn-glycerol 3-phosphate  (cytosol)

52. Glycerol-3-phosphate acyltransferase (C16:0), EC 2.3.1.15
   Glycerol 3-phosphate + Palmitoyl-ACP (n-C16:0ACP) => 1-hexadecanoyl-sn-glycerol 3-phosphate + Acyl carrier protein  (cytosol)
   Genes: WP_004650502.1

53. 1-hexadecanoyl-sn-glycerol 3-phosphate O-acyltransferase (n-C16:0), EC 2.3.1.51
   1-hexadecanoyl-sn-glycerol 3-phosphate + Palmitoyl-ACP (n-C16:0ACP) => Acyl carrier protein + 1,2-dihexadecanoyl-sn-glycerol 3-phosphate  (cytosol)
   Genes: WP_004650235.1 or WP_034696577.1

54. Glycerol-3-phosphate acyltransferase (C16:1), EC 2.3.1.15
   Glycerol 3-phosphate + Cis-hexadec-9-enoyl-[acyl-carrier protein] (n-C16:1) => 1-hexadec-9-enoyl-sn-glycerol 3-phosphate + Acyl carrier protein  (cytosol)
   Genes: WP_004650502.1

55. 1-hexadec-7-enoyl-sn-glycerol 3-phosphate O-acyltransferase (n-C16:1), EC 2.3.1.51
   1-hexadec-9-enoyl-sn-glycerol 3-phosphate + Cis-hexadec-9-enoyl-[acyl-carrier protein] (n-C16:1) => Acyl carrier protein + 1,2-dihexadec-9-enoyl-sn-glycerol 3-phosphate  (cytosol)
   Genes: WP_034696577.1

56. Glycerol-3-phosphate acyltransferase (C18:0), EC 2.3.1.15
   Glycerol 3-phosphate + Octadecanoyl-ACP (n-C18:0ACP) => 1-octadecanoyl-sn-glycerol 3-phosphate + Acyl carrier protein  (cytosol)
   Genes: WP_004650502.1

57. 1-octadecanoyl-sn-glycerol 3-phosphate O-acyltransferase (n-C18:0), EC 2.3.1.51
   1-octadecanoyl-sn-glycerol 3-phosphate + Octadecanoyl-ACP (n-C18:0ACP) => Acyl carrier protein + 1,2-dioctadecanoyl-sn-glycerol 3-phosphate  (cytosol)
   Genes: WP_034696577.1

58. CDP-diacylglycerol synthetase (n-C18:0), EC 2.7.7.41
   CTP + H+ + 1,2-dioctadecanoyl-sn-glycerol 3-phosphate => CDP-1,2-dioctadecanoylglycerol + Diphosphate  (cytosol)
   Genes: WP_004651728.1

59. Phosphatidylglycerol synthase (n-C18:0), EC 2.7.8.5
   CDP-1,2-dioctadecanoylglycerol + Glycerol 3-phosphate => CMP + H+ + Phosphatidylglycerophosphate (dioctadecanoyl, n-C18:0)  (cytosol)
   Genes: pgsA

60. Phosphatidylglycerol phosphate phosphatase (n-C18:0), EC 3.1.3.27
   H2O + Phosphatidylglycerophosphate (dioctadecanoyl, n-C18:0) => Phosphatidylglycerol (dioctadecanoyl, n-C18:0) + Phosphate  (cytosol)
   Genes: WP_004649645.1

61. Phosphatidylserine syntase (n-C18:0), EC 2.7.8.8
   CDP-1,2-dioctadecanoylglycerol + L-Serine => CMP + H+ + Phosphatidylserine (dioctadecanoyl, n-C18:0)  (cytosol)
   Genes: pssA

62. Phosphatidylserine decarboxylase (n-C18:0), EC 4.1.1.65
   H+ + Phosphatidylserine (dioctadecanoyl, n-C18:0) => CO2 + Phosphatidylethanolamine (dioctadecanoyl, n-C18:0)  (cytosol)
   Genes: WP_004650820.1

63. Phosphatidate phosphatase (n-C18:0)
   H2O + 1,2-dioctadecanoyl-sn-glycerol 3-phosphate => 1,2-Diacyl-sn-glycerol (dioctadecanoyl, n-C18:0) + Phosphate  (cytosol)

64. Diacylglycerol kinase (n-C18:0)
   1,2-Diacyl-sn-glycerol (dioctadecanoyl, n-C18:0) + ATP => ADP + H+ + 1,2-dioctadecanoyl-sn-glycerol 3-phosphate  (cytosol)
   Genes: WP_004648250.1

65. Glycerol-3-phosphate acyltransferase (C18:1), EC 2.3.1.15
   Glycerol 3-phosphate + Cis-octadec-11-enoyl-[acyl-carrier protein] (n-C18:1) => 1-octadec-11-enoyl-sn-glycerol 3-phosphate + Acyl carrier protein  (cytosol)
   Genes: WP_004650502.1

66. 1-octadec-7-enoyl-sn-glycerol 3-phosphate O-acyltransferase (n-C18:1), EC 2.3.1.51
   1-octadec-11-enoyl-sn-glycerol 3-phosphate + Cis-octadec-11-enoyl-[acyl-carrier protein] (n-C18:1) => Acyl carrier protein + 1,2-dioctadec-11-enoyl-sn-glycerol 3-phosphate  (cytosol)
   Genes: WP_034696577.1

67. CDP-diacylglycerol synthetase (n-C18:1), EC 2.7.7.41
   CTP + H+ + 1,2-dioctadec-11-enoyl-sn-glycerol 3-phosphate => CDP-1,2-dioctadec-11-enoylglycerol + Diphosphate  (cytosol)
   Genes: WP_004651728.1

68. Phosphatidylglycerol synthase (n-C18:1), EC 2.7.8.5
   CDP-1,2-dioctadec-11-enoylglycerol + Glycerol 3-phosphate => CMP + H+ + Phosphatidylglycerophosphate (dioctadec-11-enoyl, n-C18:1)  (cytosol)
   Genes: pgsA

69. Phosphatidylglycerol phosphate phosphatase (n-C18:1), EC 3.1.3.27
   H2O + Phosphatidylglycerophosphate (dioctadec-11-enoyl, n-C18:1) => Phosphatidylglycerol (dioctadec-11-enoyl, n-C18:1) + Phosphate  (cytosol)
   Genes: WP_004649645.1

70. Phosphatidylserine syntase (n-C18:1), EC 2.7.8.8
   CDP-1,2-dioctadec-11-enoylglycerol + L-Serine => CMP + H+ + Phosphatidylserine (dioctadec-11-enoyl, n-C18:1)  (cytosol)
   Genes: pssA

71. Phosphatidylserine decarboxylase (n-C18:1), EC 4.1.1.65
   H+ + Phosphatidylserine (dioctadec-11-enoyl, n-C18:1) => CO2 + Phosphatidylethanolamine (dioctadec-11-enoyl, n-C18:1)  (cytosol)
   Genes: WP_004650820.1

72. Phosphatidate phosphatase (n-C18:1)
   H2O + 1,2-dioctadec-11-enoyl-sn-glycerol 3-phosphate => 1,2-Diacyl-sn-glycerol (dioctadec-11-enoyl, n-C18:1) + Phosphate  (cytosol)

73. Diacylglycerol kinase (n-C18:1)
   1,2-Diacyl-sn-glycerol (dioctadec-11-enoyl, n-C18:1) + ATP => ADP + H+ + 1,2-dioctadec-11-enoyl-sn-glycerol 3-phosphate  (cytosol)
   Genes: WP_004648250.1

74. Glycerophosphodiester phosphodiesterase (Glycerophosphoserine), EC 3.1.4.46
   Glycerophosphoserine + H2O => Glycerol 3-phosphate + H+ + L-Serine  (cytosol)
   Genes: WP_004649518.1

75. Glycerophosphodiester phosphodiesterase (Glycerophosphoinositol), EC 3.1.4.44
   Sn-Glycero-3-phospho-1-inositol + H2O => Glycerol 3-phosphate + H+ + Myo-Inositol  (cytosol)
   Genes: WP_004649518.1

76. Lysophospholipase L2 (2-acylglycerophosphoethanolamine, n-C18:1)
   2-Acyl-sn-glycero-3-phosphoethanolamine (n-C18:1) + H2O => Sn-Glycero-3-phosphoethanolamine + H+ + Octadecenoate (n-C18:1)  (cytosol)

77. Glycerophosphodiester phosphodiesterase (Glycerophosphoethanolamine), EC 3.1.4.46
   Sn-Glycero-3-phosphoethanolamine + H2O => Ethanolamine + Glycerol 3-phosphate + H+  (cytosol)
   Genes: WP_004649518.1

78. 2-acyl-glycerophospho-ethanolamine acyltransferase (n-C18:1)
   2-Acyl-sn-glycero-3-phosphoethanolamine (n-C18:1) + ATP + Octadecenoate (n-C18:1) => AMP + Phosphatidylethanolamine (dioctadec-11-enoyl, n-C18:1) + Diphosphate  (cytosol)
   Genes: WP_004648866.1

79. 2-acyl-glycerophospho-glycerol acyltransferase (n-C18:1)
   2-Acyl-sn-glycero-3-phosphoglycerol (n-C18:1) + ATP + Octadecenoate (n-C18:1) => AMP + Phosphatidylglycerol (dioctadec-11-enoyl, n-C18:1) + Diphosphate  (cytosol)
   Genes: WP_004648866.1

80. Lysophospholipase L2 (2-acylglycerophosphoglycerol, n-C12:0)
   2-Acyl-sn-glycero-3-phosphoglycerol (n-C12:0) + H2O => Dodecanoate (n-C12:0) + Glycerophosphoglycerol + H+  (cytosol)

81. 2-acyl-glycerophospho-ethanolamine acyltransferase (n-C12:0)
   2-Acyl-sn-glycero-3-phosphoethanolamine (n-C12:0) + ATP + Dodecanoate (n-C12:0) => AMP + Phosphatidylethanolamine (didodecanoyl, n-C12:0) + Diphosphate  (cytosol)
   Genes: WP_004648866.1

82. 2-acyl-glycerophospho-glycerol acyltransferase (n-C12:0)
   2-Acyl-sn-glycero-3-phosphoglycerol (n-C12:0) + ATP + Dodecanoate (n-C12:0) => AMP + Phosphatidylglycerol (didodecanoyl, n-C12:0) + Diphosphate  (cytosol)
   Genes: WP_004648866.1

83. Glycerophosphodiester phosphodiesterase (Glycerophosphoglycerol), EC 3.1.4.46
   Glycerophosphoglycerol + H2O => Glycerol + Glycerol 3-phosphate + H+  (cytosol)
   Genes: WP_004649518.1

84. Phosphatidylglycerol phosphate phosphatase (periplasm, n-C14:0), EC 3.1.3.27
   H2O + Phosphatidylglycerophosphate (didodecanoyl, n-C12:0) => Phosphatidylglycerol (didodecanoyl, n-C12:0) + Phosphate  (periplasm)
   Genes: WP_004649645.1

85. Phospholipase A1 (phosphatidylglycerol, n-C12:0) (periplasm)
   H2O + Phosphatidylglycerol (didodecanoyl, n-C12:0) => 2-Acyl-sn-glycero-3-phosphoglycerol (n-C12:0) + Dodecanoate (n-C12:0) + H+  (periplasm)
   Genes: WP_004651802.1

86. Phospholipase A2 (phosphatidylglycerol, n-C12:0) (periplasm)
   H2O + Phosphatidylglycerol (didodecanoyl, n-C12:0) => 1-Acyl-sn-glycero-3-phosphoglycerol (n-C12:0) + Dodecanoate (n-C12:0) + H+  (periplasm)
   Genes: WP_004651802.1

87. Lysophospholipase L1 (2-acylglycerophosphoglycerol, n-C12:0) (periplasm)
   1-Acyl-sn-glycero-3-phosphoglycerol (n-C12:0) + H2O => Dodecanoate (n-C12:0) + Glycerophosphoglycerol + H+  (periplasm)
   Genes: WP_004648202.1

88. Phosphatidylglycerol phosphate phosphatase (periplasm, n-C14:0)
   H2O + Phosphatidylglycerophosphate (ditetradecanoyl, n-C14:0) => Phosphatidylglycerol (ditetradecanoyl, n-C14:0) + Phosphate  (periplasm)
   Genes: WP_004649645.1

89. Phospholipase A1 (phosphatidylglycerol, n-C14:0) (periplasm)
   H2O + Phosphatidylglycerol (ditetradecanoyl, n-C14:0) => 2-Acyl-sn-glycero-3-phosphoglycerol (n-C14:0) + H+ + Tetradecanoate (n-C14:0)  (periplasm)
   Genes: WP_004651802.1

90. Phospholipase A2 (phosphatidylglycerol, n-C14:0) (periplasm)
   H2O + Phosphatidylglycerol (ditetradecanoyl, n-C14:0) => 1-Acyl-sn-glycero-3-phosphoglycerol (n-C14:0) + H+ + Tetradecanoate (n-C14:0)  (periplasm)
   Genes: WP_004651802.1

91. Lysophospholipase L1 (2-acylglycerophosphoglycerol, n-C14:0) (periplasm)
   1-Acyl-sn-glycero-3-phosphoglycerol (n-C14:0) + H2O => Glycerophosphoglycerol + H+ + Tetradecanoate (n-C14:0)  (periplasm)
   Genes: WP_004648202.1

92. Phosphatidylglycerol phosphate phosphatase (periplasm, n-C14:1)
   H2O + Phosphatidylglycerophosphate (ditetradec-7-enoyl, n-C14:1) => Phosphatidylglycerol (ditetradec-7-enoyl, n-C14:1) + Phosphate  (periplasm)
   Genes: WP_004649645.1

93. Cardiolipin synthase (periplasmic, n-C14:1)
   2 Phosphatidylglycerol (ditetradec-7-enoyl, n-C14:1) <=> Cardiolipin (tetratetradec-7-enoyl, n-C14:1) + Glycerol  (periplasm)
   Genes: WP_004647941.1

94. Cardiolipin hydrolase (periplasm, n-C14:1)
   Cardiolipin (tetratetradec-7-enoyl, n-C14:1) + H2O => H+ + 1,2-ditetradec-7-enoyl-sn-glycerol 3-phosphate + Phosphatidylglycerol (ditetradec-7-enoyl, n-C14:1)  (periplasm)

95. Phosphatidate phosphatase (periplasmic, n-C14:1)
   H2O + 1,2-ditetradec-7-enoyl-sn-glycerol 3-phosphate => 1,2-Diacyl-sn-glycerol (ditetradec-7-enoyl, n-C14:1) + Phosphate  (periplasm)

96. Phospholipase A2 (phosphatidate, n-C14:1) (periplasm), EC 3.1.1.4
   H2O + 1,2-ditetradec-7-enoyl-sn-glycerol 3-phosphate => 1-tetradec-7-enoyl-sn-glycerol 3-phosphate + H+ + Tetradecenoate (n-C14:1)  (periplasm)
   Genes: WP_004651802.1

97. Lysophospholipase L1 (2-acylglycerophosphotidate, n-C14:1) (periplasm), EC 3.1.1.5
   1-tetradec-7-enoyl-sn-glycerol 3-phosphate + H2O => Glycerol 3-phosphate + H+ + Tetradecenoate (n-C14:1)  (periplasm)
   Genes: WP_004648202.1

98. Phospholipase A1 (phosphatidylglycerol, n-C14:1) (periplasm)
   H2O + Phosphatidylglycerol (ditetradec-7-enoyl, n-C14:1) => 2-Acyl-sn-glycero-3-phosphoglycerol (n-C14:1) + H+ + Tetradecenoate (n-C14:1)  (periplasm)
   Genes: WP_004651802.1

99. Phospholipase A2 (phosphatidylglycerol, n-C14:1) (periplasm)
   H2O + Phosphatidylglycerol (ditetradec-7-enoyl, n-C14:1) => 1-Acyl-sn-glycero-3-phosphoglycerol (n-C14:1) + H+ + Tetradecenoate (n-C14:1)  (periplasm)
   Genes: WP_004651802.1

100. Lysophospholipase L1 (2-acylglycerophosphoglycerol, n-C14:1) (periplasm)
   1-Acyl-sn-glycero-3-phosphoglycerol (n-C14:1) + H2O => Glycerophosphoglycerol + H+ + Tetradecenoate (n-C14:1)  (periplasm)
   Genes: WP_004648202.1

101. Phosphatidylglycerol phosphate phosphatase (periplasm, n-C16:0), EC 3.1.3.27
   H2O + Phosphatidylglycerophosphate (dihexadecanoyl, n-C16:0) => Phosphatidylglycerol (dihexadecanoyl, n-C16:0) + Phosphate  (periplasm)
   Genes: WP_004649645.1

102. Phospholipase A1 (phosphatidylglycerol, n-C16:0) (periplasm)
   H2O + Phosphatidylglycerol (dihexadecanoyl, n-C16:0) => 2-Acyl-sn-glycero-3-phosphoglycerol (n-C16:0) + H+ + Hexadecanoate (n-C16:0)  (periplasm)
   Genes: WP_004651802.1

103. Phospholipase A2 (phosphatidylglycerol, n-C16:0) (periplasm)
   H2O + Phosphatidylglycerol (dihexadecanoyl, n-C16:0) => 1-Acyl-sn-glycero-3-phosphoglycerol (n-C16:0) + H+ + Hexadecanoate (n-C16:0)  (periplasm)
   Genes: WP_004651802.1

104. Lysophospholipase L1 (2-acylglycerophosphoglycerol, n-C16:0) (periplasm)
   1-Acyl-sn-glycero-3-phosphoglycerol (n-C16:0) + H2O => Glycerophosphoglycerol + H+ + Hexadecanoate (n-C16:0)  (periplasm)
   Genes: WP_004648202.1

105. Phosphatidylglycerol phosphate phosphatase (periplasm, n-C16:1), EC 3.1.3.27
   H2O + Phosphatidylglycerophosphate (dihexadec-9-enoyl, n-C16:1) => Phosphatidylglycerol (dihexadec-9-enoyl, n-C16:1) + Phosphate  (periplasm)
   Genes: WP_004649645.1

106. Phospholipase A1 (phosphatidylglycerol, n-C16:1) (periplasm)
   H2O + Phosphatidylglycerol (dihexadec-9-enoyl, n-C16:1) => 2-Acyl-sn-glycero-3-phosphoglycerol (n-C16:1) + H+ + Hexadecenoate (n-C16:1)  (periplasm)
   Genes: WP_004651802.1

107. Phospholipase A2 (phosphatidylglycerol, n-C16:1) (periplasm)
   H2O + Phosphatidylglycerol (dihexadec-9-enoyl, n-C16:1) => 1-Acyl-sn-glycero-3-phosphoglycerol (n-C16:1) + H+ + Hexadecenoate (n-C16:1)  (periplasm)
   Genes: WP_004651802.1

108. Lysophospholipase L1 (2-acylglycerophosphoglycerol, n-C16:1) (periplasm)
   1-Acyl-sn-glycero-3-phosphoglycerol (n-C16:1) + H2O => Glycerophosphoglycerol + H+ + Hexadecenoate (n-C16:1)  (periplasm)
   Genes: WP_004648202.1

109. Phosphatidylglycerol phosphate phosphatase (periplasm, n-C18:0), EC 3.1.3.27
   H2O + Phosphatidylglycerophosphate (dioctadecanoyl, n-C18:0) => Phosphatidylglycerol (dioctadecanoyl, n-C18:0) + Phosphate  (periplasm)
   Genes: WP_004649645.1

110. Phospholipase A1 (phosphatidylglycerol, n-C18:0) (periplasm)
   H2O + Phosphatidylglycerol (dioctadecanoyl, n-C18:0) => 2-Acyl-sn-glycero-3-phosphoglycerol (n-C18:0) + H+ + Octadecanoate (n-C18:0)  (periplasm)
   Genes: WP_004651802.1

111. Phospholipase A2 (phosphatidylglycerol, n-C18:0) (periplasm)
   H2O + Phosphatidylglycerol (dioctadecanoyl, n-C18:0) => 1-Acyl-sn-glycero-3-phosphoglycerol (n-C18:0) + H+ + Octadecanoate (n-C18:0)  (periplasm)
   Genes: WP_004651802.1

112. Lysophospholipase L1 (2-acylglycerophosphoglycerol, n-C18:0) (periplasm)
   1-Acyl-sn-glycero-3-phosphoglycerol (n-C18:0) + H2O => Glycerophosphoglycerol + H+ + Octadecanoate (n-C18:0)  (periplasm)
   Genes: WP_004648202.1

113. Phosphatidylglycerol phosphate phosphatase (periplasm, n-C18:1), EC 3.1.3.27
   H2O + Phosphatidylglycerophosphate (dioctadec-11-enoyl, n-C18:1) => Phosphatidylglycerol (dioctadec-11-enoyl, n-C18:1) + Phosphate  (periplasm)
   Genes: WP_004649645.1

114. Phospholipase A1 (phosphatidylglycerol, n-C18:1) (periplasm)
   H2O + Phosphatidylglycerol (dioctadec-11-enoyl, n-C18:1) => 2-Acyl-sn-glycero-3-phosphoglycerol (n-C18:1) + H+ + Octadecenoate (n-C18:1)  (periplasm)
   Genes: WP_004651802.1

115. Phospholipase A2 (phosphatidylglycerol, n-C18:1) (periplasm)
   H2O + Phosphatidylglycerol (dioctadec-11-enoyl, n-C18:1) => 1-Acyl-sn-glycero-3-phosphoglycerol (n-C18:1) + H+ + Octadecenoate (n-C18:1)  (periplasm)
   Genes: WP_004651802.1

116. Lysophospholipase L1 (2-acylglycerophosphoglycerol, n-C18:1) (periplasm)
   1-Acyl-sn-glycero-3-phosphoglycerol (n-C18:1) + H2O => Glycerophosphoglycerol + H+ + Octadecenoate (n-C18:1)  (periplasm)
   Genes: WP_004648202.1

117. Phospholipase A1 (phosphatidylethanolamine, n-C12:0) (periplasm)
   H2O + Phosphatidylethanolamine (didodecanoyl, n-C12:0) => 2-Acyl-sn-glycero-3-phosphoethanolamine (n-C12:0) + Dodecanoate (n-C12:0) + H+  (periplasm)
   Genes: WP_004651802.1

118. Phospholipase A1 (phosphatidylethanolamine, n-C14:0) (periplasm)
   H2O + Phosphatidylethanolamine (ditetradecanoyl, n-C14:0) => 2-Acyl-sn-glycero-3-phosphoethanolamine (n-C14:0) + H+ + Tetradecanoate (n-C14:0)  (periplasm)
   Genes: WP_004651802.1

119. Phospholipase A1 (phosphatidylethanolamine, n-C14:1) (periplasm)
   H2O + Phosphatidylethanolamine (ditetradec-7-enoyl, n-C14:1) => 2-Acyl-sn-glycero-3-phosphoethanolamine (n-C14:1) + H+ + Tetradecenoate (n-C14:1)  (periplasm)
   Genes: WP_004651802.1

120. Phospholipase A1 (phosphatidylethanolamine, n-C16:0) (periplasm), EC 3.1.1.32
   H2O + Phosphatidylethanolamine (dihexadecanoyl, n-C16:0) => 2-Acyl-sn-glycero-3-phosphoethanolamine (n-C16:0) + H+ + Hexadecanoate (n-C16:0)  (periplasm)
   Genes: WP_004651802.1

121. Phospholipase A1 (phosphatidylethanolamine, n-C16:1) (periplasm)
   H2O + Phosphatidylethanolamine (dihexadec-9enoyl, n-C16:1) => 2-Acyl-sn-glycero-3-phosphoethanolamine (n-C16:1) + H+ + Hexadecenoate (n-C16:1)  (periplasm)
   Genes: WP_004651802.1

122. Phospholipase A1 (phosphatidylethanolamine, n-C18:0) (periplasm), EC 3.1.1.32
   H2O + Phosphatidylethanolamine (dioctadecanoyl, n-C18:0) => 2-Acyl-sn-glycero-3-phosphoethanolamine (n-C18:0) + H+ + Octadecanoate (n-C18:0)  (periplasm)
   Genes: WP_004651802.1

123. Phospholipase A1 (phosphatidylethanolamine, n-C18:1) (periplasm)
   H2O + Phosphatidylethanolamine (dioctadec-11-enoyl, n-C18:1) => 2-Acyl-sn-glycero-3-phosphoethanolamine (n-C18:1) + H+ + Octadecenoate (n-C18:1)  (periplasm)
   Genes: WP_004651802.1

124. Phospholipase A2 (phosphatidate, n-C12:0) (periplasm), EC 3.1.1.4
   H2O + 1,2-didodecanoyl-sn-glycerol 3-phosphate => 1-dodecanoyl-sn-glycerol 3-phosphate + Dodecanoate (n-C12:0) + H+  (periplasm)
   Genes: WP_004651802.1

125. Lysophospholipase L1 (2-acylglycerophosphotidate, n-C12:0) (periplasm), EC 3.1.1.5
   1-dodecanoyl-sn-glycerol 3-phosphate + H2O => Dodecanoate (n-C12:0) + Glycerol 3-phosphate + H+  (periplasm)
   Genes: WP_004648202.1

126. Phospholipase A2 (phosphatidate, n-C14:0) (periplasm), EC 3.1.1.4
   H2O + 1,2-ditetradecanoyl-sn-glycerol 3-phosphate => 1-tetradecanoyl-sn-glycerol 3-phosphate + H+ + Tetradecanoate (n-C14:0)  (periplasm)
   Genes: WP_004651802.1

127. Lysophospholipase L1 (2-acylglycerophosphotidate, n-C14:0) (periplasm), EC 3.1.1.5
   1-tetradecanoyl-sn-glycerol 3-phosphate + H2O => Glycerol 3-phosphate + H+ + Tetradecanoate (n-C14:0)  (periplasm)
   Genes: WP_004648202.1

128. Phospholipase A2 (phosphatidate, n-C16:0) (periplasm), EC 3.1.1.4
   H2O + 1,2-dihexadecanoyl-sn-glycerol 3-phosphate => 1-hexadecanoyl-sn-glycerol 3-phosphate + H+ + Hexadecanoate (n-C16:0)  (periplasm)
   Genes: WP_004651802.1

129. Lysophospholipase L1 (2-acylglycerophosphotidate, n-C16:0) (periplasm), EC 3.1.1.5
   1-hexadecanoyl-sn-glycerol 3-phosphate + H2O => Glycerol 3-phosphate + H+ + Hexadecanoate (n-C16:0)  (periplasm)
   Genes: WP_004648202.1

130. Phospholipase A2 (phosphatidate, n-C16:1) (periplasm)
   H2O + 1,2-dihexadec-9-enoyl-sn-glycerol 3-phosphate => 1-hexadec-9-enoyl-sn-glycerol 3-phosphate + H+ + Hexadecenoate (n-C16:1)  (periplasm)
   Genes: WP_004651802.1

131. Lysophospholipase L1 (2-acylglycerophosphotidate, n-C16:1) (periplasm)
   1-hexadec-9-enoyl-sn-glycerol 3-phosphate + H2O => Glycerol 3-phosphate + H+ + Hexadecenoate (n-C16:1)  (periplasm)
   Genes: WP_004648202.1

132. Phospholipase A2 (phosphatidate, n-C18:0) (periplasm), EC 3.1.1.4
   H2O + 1,2-dioctadecanoyl-sn-glycerol 3-phosphate => 1-octadecanoyl-sn-glycerol 3-phosphate + H+ + Octadecanoate (n-C18:0)  (periplasm)
   Genes: WP_004651802.1

133. Lysophospholipase L1 (2-acylglycerophosphotidate, n-C18:0) (periplasm), EC 3.1.1.5
   1-octadecanoyl-sn-glycerol 3-phosphate + H2O => Glycerol 3-phosphate + H+ + Octadecanoate (n-C18:0)  (periplasm)
   Genes: WP_004648202.1

134. Phospholipase A2 (phosphatidate, n-C18:1) (periplasm)
   H2O + 1,2-dioctadec-11-enoyl-sn-glycerol 3-phosphate => 1-octadec-11-enoyl-sn-glycerol 3-phosphate + H+ + Octadecenoate (n-C18:1)  (periplasm)
   Genes: WP_004651802.1

135. Lysophospholipase L1 (2-acylglycerophosphotidate, n-C18:1) (periplasm)
   1-octadec-11-enoyl-sn-glycerol 3-phosphate + H2O => Glycerol 3-phosphate + H+ + Octadecenoate (n-C18:1)  (periplasm)
   Genes: WP_004648202.1

136. Phospholipase A2 (phosphatidylethanolamine, n-C12:0) (periplasm)
   H2O + Phosphatidylethanolamine (didodecanoyl, n-C12:0) => 1-Acyl-sn-glycero-3-phosphoethanolamine (n-C12:0) + Dodecanoate (n-C12:0) + H+  (periplasm)
   Genes: WP_004651802.1

137. Lysophospholipase L1 (2-acylglycerophosphoethanolamine, n-C12:0) (periplasm)
   1-Acyl-sn-glycero-3-phosphoethanolamine (n-C12:0) + H2O => Dodecanoate (n-C12:0) + Sn-Glycero-3-phosphoethanolamine + H+  (periplasm)
   Genes: WP_004648202.1

138. Phospholipase A2 (phosphatidylethanolamine, n-C14:0) (periplasm)
   H2O + Phosphatidylethanolamine (ditetradecanoyl, n-C14:0) => 1-Acyl-sn-glycero-3-phosphoethanolamine (n-C14:0) + H+ + Tetradecanoate (n-C14:0)  (periplasm)
   Genes: WP_004651802.1

139. Lysophospholipase L1 (2-acylglycerophosphoethanolamine, n-C14:0) (periplasm)
   1-Acyl-sn-glycero-3-phosphoethanolamine (n-C14:0) + H2O => Sn-Glycero-3-phosphoethanolamine + H+ + Tetradecanoate (n-C14:0)  (periplasm)
   Genes: WP_004648202.1

140. Phospholipase A2 (phosphatidylethanolamine, n-C14:1) (periplasm)
   H2O + Phosphatidylethanolamine (ditetradec-7-enoyl, n-C14:1) => 1-Acyl-sn-glycero-3-phosphoethanolamine (n-C14:1) + H+ + Tetradecenoate (n-C14:1)  (periplasm)
   Genes: WP_004651802.1

141. Lysophospholipase L1 (2-acylglycerophosphoethanolamine, n-C14:1) (periplasm)
   1-Acyl-sn-glycero-3-phosphoethanolamine (n-C14:1) + H2O => Sn-Glycero-3-phosphoethanolamine + H+ + Tetradecenoate (n-C14:1)  (periplasm)
   Genes: WP_004648202.1

142. Phospholipase A2 (phosphatidylethanolamine, n-C16:0) (periplasm)
   H2O + Phosphatidylethanolamine (dihexadecanoyl, n-C16:0) => 1-Acyl-sn-glycero-3-phosphoethanolamine (n-C16:0) + H+ + Hexadecanoate (n-C16:0)  (periplasm)
   Genes: WP_004651802.1

143. Lysophospholipase L1 (2-acylglycerophosphoethanolamine, n-C16:0) (periplasm)
   1-Acyl-sn-glycero-3-phosphoethanolamine (n-C16:0) + H2O => Sn-Glycero-3-phosphoethanolamine + H+ + Hexadecanoate (n-C16:0)  (periplasm)
   Genes: WP_004648202.1

144. Phospholipase A2 (phosphatidylethanolamine, n-C16:1) (periplasm)
   H2O + Phosphatidylethanolamine (dihexadec-9enoyl, n-C16:1) => 1-Acyl-sn-glycero-3-phosphoethanolamine (n-C16:1) + H+ + Hexadecenoate (n-C16:1)  (periplasm)
   Genes: WP_004651802.1

145. Lysophospholipase L1 (2-acylglycerophosphoethanolamine, n-C16:1) (periplasm)
   1-Acyl-sn-glycero-3-phosphoethanolamine (n-C16:1) + H2O => Sn-Glycero-3-phosphoethanolamine + H+ + Hexadecenoate (n-C16:1)  (periplasm)
   Genes: WP_004648202.1

146. Phospholipase A2 (phosphatidylethanolamine, n-C18:0) (periplasm)
   H2O + Phosphatidylethanolamine (dioctadecanoyl, n-C18:0) => 1-Acyl-sn-glycero-3-phosphoethanolamine (n-C18:0) + H+ + Octadecanoate (n-C18:0)  (periplasm)
   Genes: WP_004651802.1

147. Lysophospholipase L1 (2-acylglycerophosphoethanolamine, n-C18:0) (periplasm)
   1-Acyl-sn-glycero-3-phosphoethanolamine (n-C18:0) + H2O => Sn-Glycero-3-phosphoethanolamine + H+ + Octadecanoate (n-C18:0)  (periplasm)
   Genes: WP_004648202.1

148. Phospholipase A2 (phosphatidylethanolamine, n-C18:1) (periplasm)
   H2O + Phosphatidylethanolamine (dioctadec-11-enoyl, n-C18:1) => 1-Acyl-sn-glycero-3-phosphoethanolamine (n-C18:1) + H+ + Octadecenoate (n-C18:1)  (periplasm)
   Genes: WP_004651802.1

149. Lysophospholipase L1 (2-acylglycerophosphoethanolamine, n-C18:1) (periplasm)
   1-Acyl-sn-glycero-3-phosphoethanolamine (n-C18:1) + H2O => Sn-Glycero-3-phosphoethanolamine + H+ + Octadecenoate (n-C18:1)  (periplasm)
   Genes: WP_004648202.1

Genes: WP_004648866.1, WP_034696577.1, WP_004650235.1, WP_004651530.1, WP_004647941.1, WP_004648250.1, WP_004651728.1, WP_004650502.1, WP_004649518.1, WP_004648202.1, WP_004649645.1, pgsA, WP_004651802.1, WP_004650820.1, pssA